Fatty acid biosynthesis - Kutzneria buriramensis
KEGG pathway kbr00061
Organism: Kutzneria buriramensis (Prokaryotes > Bacteria > Actinomycetota > Kutzneria)
Genes are placed on KEGG's reference pathway by orthology. The organism may not use every step.
Only part of this genome's gene assignments is listed here.
Class: Metabolism > Lipid metabolism

[Reactions]
Acetoacetyl-[acp] <=> (3R)-3-Hydroxybutanoyl-[acyl-carrier protein]. (3R)-3-Hydroxybutanoyl-[acyl-carrier protein] + NADP+ <=> Acetoacetyl-[acp] + NADPH + H+ (R04533, EC 1.1.1.100). Catalysed by 3-oxoacyl-[acyl-carrier protein] reductase: Q4V65_05470, Q4V65_35155.
3-Oxohexanoyl-[acp] <=> (3R)-3-Hydroxyhexanoyl-[acyl-carrier protein]. (3R)-3-Hydroxyhexanoyl-[acyl-carrier protein] + NADP+ <=> 3-Oxohexanoyl-[acp] + NADPH + H+ (R04953, EC 1.1.1.100). Catalysed by 3-oxoacyl-[acyl-carrier protein] reductase: Q4V65_05470, Q4V65_35155.
3-Oxooctanoyl-[acp] <=> (3R)-3-Hydroxyoctanoyl-[acyl-carrier protein]. (3R)-3-Hydroxyoctanoyl-[acyl-carrier protein] + NADP+ <=> 3-Oxooctanoyl-[acp] + NADPH + H+ (R04536, EC 1.1.1.100). Catalysed by 3-oxoacyl-[acyl-carrier protein] reductase: Q4V65_05470, Q4V65_35155.
3-Oxodecanoyl-[acp] <=> (3R)-3-Hydroxydecanoyl-[acyl-carrier protein]. (3R)-3-Hydroxydecanoyl-[acyl-carrier protein] + NADP+ <=> 3-Oxodecanoyl-[acp] + NADPH (R04534, EC 1.1.1.100). Catalysed by 3-oxoacyl-[acyl-carrier protein] reductase: Q4V65_05470, Q4V65_35155.
3-Oxododecanoyl-[acp] <=> (3R)-3-Hydroxydodecanoyl-[acyl-carrier protein]. (3R)-3-Hydroxydodecanoyl-[acyl-carrier protein] + NADP+ <=> 3-Oxododecanoyl-[acp] + NADPH + H+ (R04964, EC 1.1.1.100). Catalysed by 3-oxoacyl-[acyl-carrier protein] reductase: Q4V65_05470, Q4V65_35155.
3-Oxotetradecanoyl-[acp] <=> (3R)-3-Hydroxytetradecanoyl-[acyl-carrier protein]. (3R)-3-Hydroxytetradecanoyl-[acyl-carrier protein] + NADP+ <=> 3-Oxotetradecanoyl-[acp] + NADPH + H+ (R04566, EC 1.1.1.100). Catalysed by 3-oxoacyl-[acyl-carrier protein] reductase: Q4V65_05470, Q4V65_35155.
3-Oxohexadecanoyl-[acp] <=> (3R)-3-Hydroxypalmitoyl-[acyl-carrier protein]. (3R)-3-Hydroxypalmitoyl-[acyl-carrier protein] + NADP+ <=> 3-Oxohexadecanoyl-[acp] + NADPH + H+ (R04543, EC 1.1.1.100). Catalysed by 3-oxoacyl-[acyl-carrier protein] reductase: Q4V65_05470, Q4V65_35155.
Acetyl-CoA <=> Malonyl-CoA. ATP + Acetyl-CoA + HCO3- <=> ADP + Orthophosphate + Malonyl-CoA (R00742, EC 6.4.1.2). Catalysed by acetyl-CoA/propionyl-CoA/long-chain acyl-CoA carboxylase, biotin carboxylase, biotin carboxyl carrier protein: Q4V65_30380.
Hexadecanoic acid => Palmitoyl-CoA. ATP + Hexadecanoic acid + CoA <=> AMP + Palmitoyl-CoA + Diphosphate (R01280, EC 6.2.1.3). Catalysed by long-chain-fatty-acid---CoA ligase: Q4V65_07630.
3-Oxoacyl-[acyl-carrier protein] <=> (3R)-3-Hydroxyacyl-[acyl-carrier protein]. (3R)-3-Hydroxyacyl-[acyl-carrier protein] + NADP+ <=> 3-Oxoacyl-[acyl-carrier protein] + NADPH + H+ (R02767, EC 1.1.1.100). Catalysed by 3-oxoacyl-[acyl-carrier protein] reductase: Q4V65_05470, Q4V65_35155.
3-Oxostearoyl-[acp] <=> (3R)-3-Hydroxyoctadecanoyl-[acyl-carrier protein]. 3-Oxostearoyl-[acp] + NADPH + H+ <=> (3R)-3-Hydroxyoctadecanoyl-[acyl-carrier protein] + NADP+ (R07763, EC 1.1.1.100). Catalysed by 3-oxoacyl-[acyl-carrier protein] reductase: Q4V65_05470, Q4V65_35155.
Long-chain fatty acid => Long-chain acyl-CoA. ATP + Long-chain fatty acid + CoA <=> AMP + Diphosphate + Long-chain acyl-CoA (R00390, EC 6.2.1.3). Catalysed by long-chain-fatty-acid---CoA ligase: Q4V65_07630.

[Modules complete in this genome]
beta-Oxidation, acyl-CoA synthesis (M00086)
